# O-Antigen nucleotide sugar biosynthesis - Granulicella sp. WH15
KEGG pathway grw00541
Organism: Granulicella sp. WH15 (Prokaryotes > Bacteria > Acidobacteriota > Granulicella)
Derived from the reference map by orthology, which does not show that the pathway is active here.
Class: Metabolism > Glycan biosynthesis and metabolism

ADP-LDmanHep biosynthesis, sedoheptulose-7P => ADP-LDmanHep (module M00064, complete in this genome)
1. Sedoheptulose 7-phosphate <=> D-glycero-beta-D-manno-Heptose 7-phosphate (R05645, EC 5.3.1.28). Catalysed by D-sedoheptulose 7-phosphate isomerase: FTO74_05105.
2. D-glycero-beta-D-manno-Heptose 7-phosphate => D-glycero-beta-D-manno-Heptose 1,7-bisphosphate. ATP + D-glycero-beta-D-manno-Heptose 7-phosphate <=> ADP + D-glycero-beta-D-manno-Heptose 1,7-bisphosphate (R05646, EC 2.7.1.167). Catalysed by D-beta-D-heptose 7-phosphate kinase / D-beta-D-heptose 1-phosphate adenosyltransferase: rfaE1 (FTO74_05050).
3. D-glycero-beta-D-manno-Heptose 1,7-bisphosphate => D-glycero-beta-D-manno-Heptose 1-phosphate. D-glycero-beta-D-manno-Heptose 1,7-bisphosphate + H2O <=> D-glycero-beta-D-manno-Heptose 1-phosphate + Orthophosphate (R05647, EC 3.1.3.82). Catalysed by D-glycero-D-manno-heptose 1,7-bisphosphate phosphatase: FTO74_01040.
4. D-glycero-beta-D-manno-Heptose 1-phosphate => ADP-D-glycero-beta-D-manno-heptose. ATP + D-glycero-beta-D-manno-Heptose 1-phosphate <=> Diphosphate + ADP-D-glycero-beta-D-manno-heptose (R05644, EC 2.7.7.70). Catalysed by D-beta-D-heptose 7-phosphate kinase / D-beta-D-heptose 1-phosphate adenosyltransferase: rfaE1.
5. ADP-D-glycero-beta-D-manno-heptose <=> ADP-L-glycero-beta-D-manno-heptose (R05176, EC 5.1.3.20). Catalysed by ADP-L-glycero-D-manno-heptose 6-epimerase: rfaD (FTO74_05055).

CMP-KDO biosynthesis, ribulose-5P => CMP-KDO (module M00063, complete in this genome)
1. D-Ribulose 5-phosphate <=> D-Arabinose 5-phosphate. D-Arabinose 5-phosphate <=> D-Ribulose 5-phosphate (R01530, EC 5.3.1.13). Catalysed by arabinose-5-phosphate isomerase: FTO74_15410.
2. D-Arabinose 5-phosphate => 3-Deoxy-D-manno-octulosonate 8-phosphate. 3-Deoxy-D-manno-octulosonate 8-phosphate + Orthophosphate <=> Phosphoenolpyruvate + D-Arabinose 5-phosphate + H2O (R03254, EC 2.5.1.55). Catalysed by 2-dehydro-3-deoxyphosphooctonate aldolase (KDO 8-P synthase): FTO74_02035.
3. 3-Deoxy-D-manno-octulosonate 8-phosphate => 3-Deoxy-D-manno-octulosonate. 3-Deoxy-D-manno-octulosonate 8-phosphate + H2O <=> 3-Deoxy-D-manno-octulosonate + Orthophosphate (R03350, EC 3.1.3.45). Catalysed by 3-deoxy-D-manno-octulosonate 8-phosphate phosphatase (KDO 8-P phosphatase): FTO74_14850.
4. 3-Deoxy-D-manno-octulosonate => CMP-3-deoxy-D-manno-octulosonate. CTP + 3-Deoxy-D-manno-octulosonate <=> Diphosphate + CMP-3-deoxy-D-manno-octulosonate (R03351, EC 2.7.7.38). Catalysed by 3-deoxy-manno-octulosonate cytidylyltransferase (CMP-KDO synthetase): kdsB (FTO74_17875).

dTDP-L-Rha biosynthesis, Glc-1P => dTDP-L-Rha (module M00793, complete in this genome)
1. D-Glucose 1-phosphate => dTDP-glucose. dTTP + D-Glucose 1-phosphate <=> Diphosphate + dTDP-glucose (R02328, EC 2.7.7.24). Catalysed by glucose-1-phosphate thymidylyltransferase: rfbA (FTO74_01030).
2. dTDP-glucose => dTDP-4-oxo-6-deoxy-D-glucose. dTDP-glucose <=> dTDP-4-oxo-6-deoxy-D-glucose + H2O (R06513, EC 4.2.1.46). Catalysed by dTDP-glucose 4,6-dehydratase: rfbB (FTO74_01025), FTO74_06825.
3. dTDP-4-oxo-6-deoxy-D-glucose <=> dTDP-4-dehydro-beta-L-rhamnose (R06514, EC 5.1.3.13). Catalysed by dTDP-4-dehydrorhamnose 3,5-epimerase: rfbC (FTO74_01045).
4. dTDP-4-dehydro-beta-L-rhamnose => dTDP-L-rhamnose. dTDP-L-rhamnose + NADP+ <=> dTDP-4-dehydro-beta-L-rhamnose + NADPH + H+ (R02777, EC 1.1.1.133). Catalysed by dTDP-4-dehydrorhamnose reductase: rfbD (FTO74_01035).

GDP-L-Fuc biosynthesis, GDP-Man => GDP-L-Fuc (module M01016, complete in this genome)
1. GDP-mannose => GDP-4-dehydro-6-deoxy-D-mannose. GDP-mannose <=> GDP-4-dehydro-6-deoxy-D-mannose + H2O (R00888, EC 4.2.1.47). Catalysed by GDPmannose 4,6-dehydratase: gmd (FTO74_11925).
2. GDP-4-dehydro-6-deoxy-D-mannose => GDP-L-fucose. GDP-L-fucose + NADP+ <=> GDP-4-dehydro-6-deoxy-D-mannose + NADPH + H+ (R05692, EC 1.1.1.271). Catalysed by GDP-L-fucose synthase: FTO74_11920.

GDP-DDmanHep biosynthesis, sedoheptulose-7P => GDP-DDmanHep (module M01028, partly present)
1. Sedoheptulose 7-phosphate <=> D-glycero-alpha-D-manno-Heptose 7-phosphate (R09769, EC 5.3.1.28). Catalysed by D-sedoheptulose 7-phosphate isomerase: FTO74_05105.
2. D-glycero-alpha-D-manno-Heptose 7-phosphate => D-glycero-alpha-D-manno-Heptose 1,7-bisphosphate. Reaction R09770. No gene is listed for this step.
3. D-glycero-alpha-D-manno-Heptose 1,7-bisphosphate => D-glycero-alpha-D-manno-Heptose 1-phosphate. D-glycero-alpha-D-manno-Heptose 1,7-bisphosphate + H2O <=> D-glycero-alpha-D-manno-Heptose 1-phosphate + Orthophosphate (R09771, EC 3.1.3.83). Catalysed by D-glycero-D-manno-heptose 1,7-bisphosphate phosphatase: FTO74_01040.
4. D-glycero-alpha-D-manno-Heptose 1-phosphate => GDP-D-glycero-alpha-D-manno-heptose. Reaction R09772. No gene is listed for this step.

Further reactions
- UDP-glucose => UDP-glucuronate. UDP-glucose + H2O + 2 NAD+ <=> UDP-glucuronate + 2 NADH + 2 H+ (R00286, EC 1.1.1.22). Catalysed by UDPglucose 6-dehydrogenase: FTO74_06820.
- UDP-N-acetyl-alpha-D-glucosamine => UDP-N-acetyl-2-amino-2-deoxy-D-glucuronate. UDP-N-acetyl-alpha-D-glucosamine + 2 NAD+ + H2O <=> UDP-N-acetyl-2-amino-2-deoxy-D-glucuronate + 2 NADH + 2 H+ (R00421, EC 1.1.1.136). Catalysed by UDP-N-acetyl-D-glucosamine dehydrogenase: FTO74_00365.
- D-Mannose 1-phosphate <=> GDP-mannose. GTP + D-Mannose 1-phosphate <=> Diphosphate + GDP-mannose (R00885, EC 2.7.7.13). Catalysed by mannose-1-phosphate guanylyltransferase: FTO74_17895.
- D-Glucose 1-phosphate <=> UDP-glucose. UTP + D-Glucose 1-phosphate <=> Diphosphate + UDP-glucose (R00289, EC 2.7.7.9). Catalysed by UTP--glucose-1-phosphate uridylyltransferase: galU (FTO74_03465).
- N-Acetyl-alpha-D-glucosamine 1-phosphate => UDP-N-acetyl-alpha-D-glucosamine. UTP + N-Acetyl-alpha-D-glucosamine 1-phosphate <=> Diphosphate + UDP-N-acetyl-alpha-D-glucosamine (R00416, EC 2.7.7.23). Catalysed by bifunctional UDP-N-acetylglucosamine pyrophosphorylase / glucosamine-1-phosphate N-acetyltransferase: glmU (FTO74_07655).

Modules complete in this genome
- CMP-KDO biosynthesis, ribulose-5P => CMP-KDO (M00063)
- ADP-LDmanHep biosynthesis, sedoheptulose-7P => ADP-LDmanHep (M00064)
- dTDP-L-Rha biosynthesis, Glc-1P => dTDP-L-Rha (M00793)
- GDP-L-Fuc biosynthesis, GDP-Man => GDP-L-Fuc (M01016)
